Isopentenyl diphosphate biosynthesis via DXP pathway in Sulfurimonas autotrophica DSM 16294

Class: Isoprenoid biosynthesis. Proteins placed by automatic annotation (unreviewed entries).

Sub-pathway: isopentenyl diphosphate from 1-deoxy-D-xylulose 5-phosphate
Step 1 of 6: 1-deoxy-D-xylulose-5-phosphate reductoisomerase (EC 1.1.1.267). Genes: dxr (Saut_0099, E0USX1)
  2-C-methyl-D-erythritol 4-phosphate + NADP(+) = 1-deoxy-D-xylulose 5-phosphate + NADPH + H(+) [RHEA:13717]
Step 3 of 6: 4-(cytidine 5'-diphospho)-2-C-methyl-D-erythritol kinase (EC 2.7.1.148). Genes: ispE (Saut_1768, E0UQ69)
  4-CDP-2-C-methyl-D-erythritol + ATP = 4-CDP-2-C-methyl-D-erythritol 2-phosphate + ADP + H(+) [RHEA:18437]
Step 4 of 6: 2-C-methyl-D-erythritol 2,4-cyclodiphosphate synthase (EC 4.6.1.12); 2-C-methyl-D-erythritol 4-phosphate cytidylyltransferase (EC 2.7.7.60). Genes: ispDF (Saut_1525, E0UUR8)
  4-CDP-2-C-methyl-D-erythritol 2-phosphate = 2-C-methyl-D-erythritol 2,4-cyclic diphosphate + CMP [RHEA:23864]
  2-C-methyl-D-erythritol 4-phosphate + CTP + H(+) = 4-CDP-2-C-methyl-D-erythritol + diphosphate [RHEA:13429]
Step 5 of 6: (E)-4-hydroxy-3-methylbut-2-enyl-diphosphate synthase (flavodoxin) (EC 1.17.7.3). Genes: ispG (Saut_0342, E0UUF5)
  (2E)-4-hydroxy-3-methylbut-2-enyl diphosphate + oxidized [flavodoxin] + H2O + 2 H(+) = 2-C-methyl-D-erythritol 2,4-cyclic diphosphate + reduced [flavodoxin] [RHEA:43604]
Step 6 of 6: 4-hydroxy-3-methylbut-2-enyl diphosphate reductase (EC 1.17.7.4). Genes: ispH (Saut_0918, E0URM3)
  dimethylallyl diphosphate + 2 oxidized [2Fe-2S]-[ferredoxin] + H2O = (2E)-4-hydroxy-3-methylbut-2-enyl diphosphate + 2 reduced [2Fe-2S]-[ferredoxin] + 2 H(+) [RHEA:24825]
  isopentenyl diphosphate + 2 oxidized [2Fe-2S]-[ferredoxin] + H2O = (2E)-4-hydroxy-3-methylbut-2-enyl diphosphate + 2 reduced [2Fe-2S]-[ferredoxin] + 2 H(+) [RHEA:24488]
